N-acetylneuraminate degradation in Caproiciproducens galactitolivorans

Class: Amino-sugar metabolism. Proteins placed by automatic annotation (unreviewed entries).

Sub-pathway: D-fructose 6-phosphate from N-acetylneuraminate
Step 3 of 5: N-acylglucosamine-6-phosphate 2-epimerase (EC 5.1.3.9). Genes: nanE (CAGA_06260, A0A4Z0Y307)
  an N-acyl-D-glucosamine 6-phosphate = an N-acyl-D-mannosamine 6-phosphate [RHEA:23932]
Step 5 of 5: glucosamine-6-phosphate deaminase (EC 3.5.99.6). Genes: nagB_1 (CAGA_01280, A0A4Z0YG92)
  alpha-D-glucosamine 6-phosphate + H2O = beta-D-fructose 6-phosphate + NH4(+) [RHEA:12172]
